Hippo signaling pathway - multiple species - Galleria mellonella (greater wax moth)
KEGG pathway gmw04392
Organism: Galleria mellonella (greater wax moth) (Eukaryotes > Animals > Insects > Lepidoptera)
The steps and any description are KEGG's general ones. This genome's genes are matched to them by orthology.
Only part of this genome's gene assignments is listed here.
Class: Environmental Information Processing > Signal transduction

Interactions and regulation (reference wiring, genes placed by orthology)
* Key: -> activation, -| inhibition, => induced expression, =| repressed expression, --- binding, -+- dissociation, ..> indirect effect, -/- lost interaction, ... state change.
* ds -> the complex of kibra + Mer (indirect effect)
* ft -> the complex of kibra + Mer (indirect effect)
* dco -> the complex of kibra + Mer (indirect effect)
* kibra -> the complex of sav + hpo (indirect effect)
* hpo -> wts; mats (phosphorylation)
* wts -| yki (phosphorylation)
* jub -| sav; wts
* yki --- scalloped
* ds -> the complex of kibra + Mer + ex (indirect effect)
* ft -> the complex of kibra + Mer + ex (indirect effect)
* dco -> the complex of kibra + Mer + ex (indirect effect)
* kibra -> the complex of sav + hpo (indirect effect)
* wts -| yki

Genes
* hpo (113518233): serine/threonine kinase 3 [K04412]
* mats (113518791): MOB kinase activator 1 [K06685]
* wts (113518919): serine/threonine-protein kinase LATS1/2 [K08791; EC 2.7.11.1]
* dco (113514154): casein kinase 1, epsilon [K08960; EC 2.7.11.1]
* scalloped (113509147): transcriptional enhancer factor [K09448]
* ds (113512569): protocadherin-16/23 [K16507]
* ft (113512625): protocadherin Fat 4 [K16669]
* jub (113516657): LIM domain-containing protein [K16682]
* ex (113512436): protein expanded [K16683]
* Mer (113514962): merlin [K16684]
* kibra (113512182): protein KIBRA [K16685]
* sav (113519715): scaffold protein salvador [K16686]
* yki (113518510): transcriptional coactivator YAP1 [K16687]
